Propanoyl-CoA degradation in Bradyrhizobium diazoefficiens USDA 110

Class: Metabolic intermediate metabolism. Proteins placed by automatic annotation (unreviewed entries).

Sub-pathway: succinyl-CoA from propanoyl-CoA
Step 1 of 3: propionyl-CoA carboxylase (EC 6.4.1.3). Genes: pccA (Q89JL6)
  propanoyl-CoA + hydrogencarbonate + ATP = (S)-methylmalonyl-CoA + ADP + phosphate + H(+) [RHEA:23720]
